Organism: Fragaria x ananassa
Source: PlantRegMap (part 5 of 5)
Method: promoter scan with the factor's binding motif, no further support

Genes with the motif in their promoter, continued:
FANhyb_rscf00000141.1.g00005.1, FANhyb_rscf00000335.1.g00003.1, FANhyb_rscf00000274.1.g00013.1, FANhyb_rscf00002337.1.g00001.1, FANhyb_rscf00000073.1.g00020.1, FANhyb_rscf00000978.1.g00007.1, FANhyb_rscf00000085.1.g00003.1, FANhyb_rscf00000131.1.g00006.1, FANhyb_icon00031268_a.1.g00001.1, FANhyb_icon00005801_a.1.g00001.1, FANhyb_icon17914691_s.1.g00001.1, FANhyb_rscf00003245.1.g00001.1, FANhyb_rscf00000230.1.g00012.1, FANhyb_rscf00002610.1.g00001.1, FANhyb_rscf00000962.1.g00004.1, FANhyb_rscf00000264.1.g00012.1, FANhyb_rscf00006568.1.g00001.1, FANhyb_icon00005291_a.1.g00001.1, FANhyb_icon16374649_s.1.g00001.1, FANhyb_rscf00000516.1.g00004.1, FANhyb_rscf00001750.1.g00001.1, FANhyb_rscf00000372.1.g00005.1, FANhyb_icon00002866_a.1.g00001.1, FANhyb_rscf00000868.1.g00003.1, FANhyb_rscf00000442.1.g00010.1,
FANhyb_rscf00000015.1.g00018.1, FANhyb_icon00006396_a.1.g00001.1, FANhyb_rscf00001060.1.g00005.1, FANhyb_rscf00002807.1.g00001.1, FANhyb_rscf00001963.1.g00001.1, FANhyb_rscf00000947.1.g00008.1, FANhyb_rscf00000873.1.g00001.1, FANhyb_rscf00000760.1.g00005.1, FANhyb_rscf00000850.1.g00003.1, FANhyb_rscf00000159.1.g00012.1, FANhyb_rscf00000180.1.g00005.1, FANhyb_rscf00006634.1.g00001.1, FANhyb_rscf00000932.1.g00001.1, FANhyb_rscf00002536.1.g00001.1, FANhyb_rscf00000553.1.g00004.1, FANhyb_rscf00000570.1.g00003.1, FANhyb_rscf00002564.1.g00001.1, FANhyb_rscf00000114.1.g00004.1, FANhyb_rscf00000165.1.g00006.1, FANhyb_rscf00003459.1.g00001.1, FANhyb_rscf00000709.1.g00002.1, FANhyb_rscf00000831.1.g00005.1, FANhyb_icon00003680_a.1.g00001.1, FANhyb_rscf00006648.1.g00002.1, FANhyb_rscf00001016.1.g00003.1,
FANhyb_icon00011298_a.1.g00001.1, FANhyb_rscf00000366.1.g00005.1, FANhyb_rscf00000018.1.g00002.1, FANhyb_rscf00001445.1.g00002.1, FANhyb_rscf00003076.1.g00002.1, FANhyb_rscf00000777.1.g00004.1, FANhyb_rscf00000010.1.g00040.1, FANhyb_icon00008509_a.1.g00001.1, FANhyb_iscf00230298_s.1.g00001.1, FANhyb_rscf00000231.1.g00004.1, FANhyb_rscf00000986.1.g00002.1, FANhyb_rscf00000521.1.g00001.1, FANhyb_icon00002599_a.1.g00001.1, FANhyb_icon00014124_a.1.g00001.1, FANhyb_icon00019360_a.1.g00001.1, FANhyb_rscf00002281.1.g00002.1, FANhyb_rscf00000090.1.g00003.1, FANhyb_rscf00002441.1.g00001.1, FANhyb_rscf00000247.1.g00002.1, FANhyb_rscf00000061.1.g00002.1, FANhyb_rscf00000475.1.g00004.1, FANhyb_icon00020185_a.1.g00001.1, FANhyb_icon00017055_a.1.g00001.1, FANhyb_rscf00000387.1.g00002.1, FANhyb_rscf00000385.1.g00006.1,
FANhyb_rscf00000074.1.g00011.1, FANhyb_rscf00002777.1.g00001.1, FANhyb_rscf00000238.1.g00010.1, FANhyb_icon00001086_a.1.g00001.1, FANhyb_icon00004175_a.1.g00001.1, FANhyb_icon00016480_a.1.g00001.1, FANhyb_rscf00004185.1.g00001.1, FANhyb_rscf00001535.1.g00003.1, FANhyb_rscf00000676.1.g00001.1, FANhyb_rscf00000043.1.g00010.1, FANhyb_rscf00000215.1.g00014.1, FANhyb_rscf00000307.1.g00005.1, FANhyb_rscf00001426.1.g00002.1, FANhyb_icon00002304_a.1.g00001.1, FANhyb_icon00001662_a.1.g00001.1, FANhyb_icon00034594_a.1.g00001.1, FANhyb_rscf00000083.1.g00001.1, FANhyb_icon00002069_a.1.g00001.1, FANhyb_rscf00000808.1.g00001.1, FANhyb_rscf00006596.1.g00001.1, FANhyb_icon00004281_a.1.g00001.1, FANhyb_rscf00000756.1.g00002.1, FANhyb_icon00000636_a.1.g00001.1, FANhyb_rscf00000106.1.g00017.1, FANhyb_rscf00001353.1.g00001.1,
FANhyb_rscf00000365.1.g00007.1, FANhyb_rscf00001293.1.g00002.1, FANhyb_rscf00000229.1.g00011.1, FANhyb_icon00002428_a.1.g00001.1, FANhyb_icon15379901_o.1.g00001.1, FANhyb_rscf00000571.1.g00004.1, FANhyb_rscf00000330.1.g00012.1, FANhyb_rscf00001285.1.g00001.1, FANhyb_rscf00000307.1.g00004.1, FANhyb_rscf00005893.1.g00001.1, FANhyb_icon00000194_a.1.g00002.1, FANhyb_rscf00001675.1.g00001.1, FANhyb_rscf00000207.1.g00012.1, FANhyb_rscf00002275.1.g00001.1, FANhyb_rscf00000071.1.g00016.1, FANhyb_rscf00000384.1.g00003.1, FANhyb_rscf00000158.1.g00004.1, FANhyb_rscf00001241.1.g00004.1, FANhyb_rscf00002304.1.g00001.1, FANhyb_icon00001393_a.1.g00001.1, FANhyb_rscf00000568.1.g00004.1, FANhyb_rscf00000057.1.g00001.1, FANhyb_rscf00000304.1.g00005.1, FANhyb_rscf00000023.1.g00022.1, FANhyb_rscf00003073.1.g00001.1,
FANhyb_rscf00000052.1.g00001.1, FANhyb_rscf00000214.1.g00013.1, FANhyb_rscf00004190.1.g00001.1, FANhyb_rscf00004697.1.g00001.1, FANhyb_rscf00004404.1.g00001.1, FANhyb_rscf00000008.1.g00003.1, FANhyb_rscf00000245.1.g00004.1, FANhyb_rscf00000842.1.g00001.1, FANhyb_icon00015609_a.1.g00001.1, FANhyb_rscf00001039.1.g00003.1, FANhyb_icon00007290_a.1.g00001.1, FANhyb_rscf00000067.1.g00009.1, FANhyb_icon00008203_a.1.g00001.1, FANhyb_rscf00001136.1.g00002.1, FANhyb_rscf00000439.1.g00009.1, FANhyb_rscf00000002.1.g00004.1, FANhyb_icon00009196_a.1.g00001.1, FANhyb_icon00011561_a.1.g00001.1, FANhyb_icon00020912_a.1.g00001.1, FANhyb_rscf00000558.1.g00006.1, FANhyb_rscf00000826.1.g00003.1, FANhyb_icon00014234_a.1.g00001.1, FANhyb_rscf00003711.1.g00001.1, FANhyb_icon00000309_a.1.g00001.1, FANhyb_rscf00002718.1.g00001.1,
FANhyb_rscf00000095.1.g00019.1, FANhyb_rscf00001096.1.g00006.1, FANhyb_rscf00000003.1.g00032.1, FANhyb_rscf00000231.1.g00006.1, FANhyb_rscf00005092.1.g00001.1, FANhyb_icon00012635_a.1.g00001.1, FANhyb_rscf00001632.1.g00002.1, FANhyb_rscf00000446.1.g00008.1, FANhyb_rscf00002103.1.g00001.1, FANhyb_icon00018683_a.1.g00001.1, FANhyb_rscf00002164.1.g00001.1, FANhyb_rscf00000105.1.g00016.1, FANhyb_rscf00000088.1.g00020.1, FANhyb_icon00050143_a.1.g00001.1, FANhyb_rscf00005637.1.g00001.1, FANhyb_icon00004956_a.1.g00001.1, FANhyb_rscf00000122.1.g00020.1, FANhyb_icon00004000_a.1.g00001.1, FANhyb_rscf00002240.1.g00001.1, FANhyb_icon00000154_a.1.g00001.1, FANhyb_rscf00001333.1.g00002.1, FANhyb_rscf00000500.1.g00007.1, FANhyb_rscf00002747.1.g00002.1, FANhyb_rscf00000051.1.g00023.1, FANhyb_rscf00000985.1.g00002.1,
FANhyb_rscf00000301.1.g00003.1, FANhyb_rscf00001430.1.g00002.1, FANhyb_rscf00000024.1.g00029.1, FANhyb_rscf00000031.1.g00010.1, FANhyb_icon00019024_a.1.g00001.1, FANhyb_rscf00000573.1.g00002.1, FANhyb_iscf00318575_s.1.g00001.1, FANhyb_icon00002988_a.1.g00001.1, FANhyb_rscf00000612.1.g00005.1, FANhyb_rscf00000501.1.g00001.1, FANhyb_icon00018398_a.1.g00001.1, FANhyb_rscf00002120.1.g00001.1, FANhyb_rscf00001053.1.g00002.1, FANhyb_rscf00001116.1.g00003.1, FANhyb_icon00002600_a.1.g00001.1, FANhyb_rscf00000218.1.g00005.1, FANhyb_rscf00001241.1.g00002.1, FANhyb_rscf00001764.1.g00001.1, FANhyb_icon00005891_a.1.g00001.1, FANhyb_rscf00000548.1.g00003.1, FANhyb_rscf00000006.1.g00014.1, FANhyb_rscf00000033.1.g00009.1, FANhyb_rscf00002555.1.g00001.1, FANhyb_rscf00001148.1.g00004.1, FANhyb_rscf00006301.1.g00001.1,
FANhyb_rscf00000339.1.g00006.1, FANhyb_rscf00000007.1.g00023.1, FANhyb_rscf00000015.1.g00020.1, FANhyb_rscf00002345.1.g00002.1, FANhyb_rscf00002474.1.g00001.1, FANhyb_rscf00004701.1.g00001.1, FANhyb_rscf00000355.1.g00002.1, FANhyb_rscf00001605.1.g00001.1, FANhyb_rscf00001071.1.g00003.1, FANhyb_rscf00006465.1.g00001.1, FANhyb_rscf00000572.1.g00005.1, FANhyb_rscf00004569.1.g00002.1, FANhyb_rscf00006205.1.g00001.1, FANhyb_rscf00000940.1.g00002.1, FANhyb_icon00045086_a.1.g00001.1, FANhyb_rscf00000113.1.g00016.1, FANhyb_icon00036615_a.1.g00001.1, FANhyb_rscf00000783.1.g00002.1, FANhyb_rscf00000210.1.g00012.1, FANhyb_rscf00000135.1.g00016.1, FANhyb_rscf00000585.1.g00005.1, FANhyb_rscf00001386.1.g00002.1, FANhyb_rscf00000241.1.g00013.1, FANhyb_rscf00001187.1.g00003.1, FANhyb_rscf00005567.1.g00001.1,
FANhyb_rscf00000370.1.g00002.1, FANhyb_rscf00000617.1.g00005.1, FANhyb_icon00023821_a.1.g00001.1, FANhyb_rscf00001289.1.g00002.1, FANhyb_rscf00005650.1.g00001.1, FANhyb_rscf00000648.1.g00003.1, FANhyb_icon00001870_a.1.g00001.1, FANhyb_rscf00000618.1.g00005.1, FANhyb_rscf00000049.1.g00013.1, FANhyb_icon00029172_a.1.g00001.1, FANhyb_rscf00005649.1.g00001.1, FANhyb_rscf00000244.1.g00009.1, FANhyb_icon00004458_a.1.g00001.1, FANhyb_rscf00001219.1.g00009.1, FANhyb_rscf00001460.1.g00002.1, FANhyb_rscf00001890.1.g00002.1, FANhyb_rscf00000419.1.g00003.1, FANhyb_icon00006103_a.1.g00001.1, FANhyb_rscf00001178.1.g00002.1, FANhyb_icon00020203_a.1.g00001.1, FANhyb_icon00017237_a.1.g00001.1, FANhyb_rscf00001952.1.g00001.1, FANhyb_icon00024149_a.1.g00001.1, FANhyb_icon19503415_s.1.g00001.1, FANhyb_icon00000854_a.1.g00001.1,
FANhyb_rscf00000132.1.g00004.1, FANhyb_icon00013820_a.1.g00001.1, FANhyb_icon00033651_a.1.g00001.1, FANhyb_rscf00000049.1.g00025.1, FANhyb_rscf00000182.1.g00008.1, FANhyb_rscf00000478.1.g00006.1, FANhyb_rscf00000135.1.g00009.1, FANhyb_icon00000712_a.1.g00001.1, FANhyb_rscf00003297.1.g00001.1, FANhyb_rscf00001227.1.g00003.1, FANhyb_icon00036684_a.1.g00001.1, FANhyb_rscf00004008.1.g00001.1, FANhyb_icon00005385_a.1.g00001.1, FANhyb_rscf00002144.1.g00002.1, FANhyb_rscf00001312.1.g00001.1, FANhyb_icon00038936_a.1.g00001.1, FANhyb_rscf00000237.1.g00017.1, FANhyb_iscf00368395_1_s.1.g00001.1, FANhyb_rscf00000789.1.g00004.1, FANhyb_rscf00007369.1.g00001.1, FANhyb_icon00005669_a.1.g00001.1, FANhyb_icon00013384_a.1.g00001.1, FANhyb_rscf00001416.1.g00001.1, FANhyb_rscf00006360.1.g00001.1, FANhyb_rscf00000124.1.g00017.1,
FANhyb_icon00000621_a.1.g00001.1, FANhyb_rscf00000014.1.g00012.1, FANhyb_icon00024516_a.1.g00001.1, FANhyb_rscf00001193.1.g00001.1, FANhyb_icon00034846_a.1.g00001.1, FANhyb_rscf00001664.1.g00002.1, FANhyb_icon00002798_a.1.g00001.1, FANhyb_rscf00000681.1.g00008.1, FANhyb_icon00013150_a.1.g00001.1, FANhyb_rscf00001975.1.g00001.1, FANhyb_rscf00001615.1.g00003.1, FANhyb_rscf00000909.1.g00003.1, FANhyb_rscf00000288.1.g00007.1, FANhyb_rscf00000247.1.g00005.1, FANhyb_rscf00000220.1.g00003.1, FANhyb_icon00020879_a.1.g00001.1, FANhyb_rscf00000736.1.g00002.1, FANhyb_rscf00000007.1.g00026.1, FANhyb_rscf00000035.1.g00002.1, FANhyb_rscf00000128.1.g00001.1, FANhyb_rscf00000410.1.g00007.1, FANhyb_rscf00001512.1.g00002.1, FANhyb_rscf00002448.1.g00001.1, FANhyb_rscf00000435.1.g00007.1, FANhyb_rscf00000009.1.g00026.1,
FANhyb_rscf00006604.1.g00001.1, FANhyb_rscf00000177.1.g00004.1, FANhyb_rscf00002398.1.g00001.1, FANhyb_icon19560773_s.1.g00001.1, FANhyb_rscf00000228.1.g00010.1, FANhyb_icon00010807_a.1.g00001.1, FANhyb_icon00001386_a.1.g00001.1, FANhyb_icon00007949_a.1.g00001.1, FANhyb_icon00018513_a.1.g00001.1, FANhyb_icon19110429_o.1.g00001.1, FANhyb_rscf00000521.1.g00007.1, FANhyb_icon00005338_a.1.g00001.1, FANhyb_rscf00000269.1.g00007.1, FANhyb_icon00004881_a.1.g00001.1, FANhyb_icon00002405_a.1.g00001.1, FANhyb_icon00002164_a.1.g00001.1, FANhyb_icon00000699_a.1.g00001.1, FANhyb_rscf00001100.1.g00001.1, FANhyb_rscf00004970.1.g00001.1, FANhyb_rscf00001050.1.g00005.1, FANhyb_rscf00000012.1.g00009.1, FANhyb_rscf00001478.1.g00003.1, FANhyb_icon00016796_a.1.g00001.1, FANhyb_icon00004666_a.1.g00001.1, FANhyb_rscf00000004.1.g00025.1,
FANhyb_rscf00000164.1.g00011.1, FANhyb_rscf00000863.1.g00006.1, FANhyb_rscf00000147.1.g00013.1, FANhyb_rscf00000520.1.g00005.1, FANhyb_rscf00000366.1.g00002.1, FANhyb_rscf00000143.1.g00013.1, FANhyb_rscf00000344.1.g00007.1, FANhyb_rscf00000818.1.g00001.1, FANhyb_rscf00000682.1.g00001.1, FANhyb_rscf00000579.1.g00001.1, FANhyb_icon18295853_s.1.g00001.1, FANhyb_rscf00005447.1.g00001.1, FANhyb_icon00010522_a.1.g00001.1, FANhyb_rscf00000579.1.g00010.1, FANhyb_rscf00000273.1.g00006.1, FANhyb_rscf00000742.1.g00005.1, FANhyb_icon00013806_a.1.g00001.1, FANhyb_rscf00000070.1.g00006.1, FANhyb_rscf00001502.1.g00001.1, FANhyb_icon00025923_a.1.g00001.1, FANhyb_icon00001515_a.1.g00001.1, FANhyb_rscf00000296.1.g00006.1, FANhyb_rscf00005212.1.g00001.1, FANhyb_rscf00007375.1.g00001.1, FANhyb_rscf00000592.1.g00004.1,
FANhyb_icon00019580_a.1.g00001.1, FANhyb_rscf00003460.1.g00001.1, FANhyb_rscf00001297.1.g00001.1, FANhyb_icon00019959_a.1.g00001.1, FANhyb_rscf00000183.1.g00002.1, FANhyb_rscf00000163.1.g00011.1, FANhyb_rscf00000216.1.g00017.1, FANhyb_icon18651647_o.1.g00001.1, FANhyb_rscf00000701.1.g00003.1, FANhyb_icon00028096_a.1.g00001.1, FANhyb_rscf00000572.1.g00004.1, FANhyb_icon00035053_a.1.g00001.1, FANhyb_rscf00005800.1.g00001.1, FANhyb_rscf00000038.1.g00030.1, FANhyb_rscf00000627.1.g00007.1, FANhyb_icon00015548_a.1.g00001.1, FANhyb_rscf00000122.1.g00015.1, FANhyb_icon00033768_a.1.g00001.1, FANhyb_rscf00000152.1.g00008.1, FANhyb_rscf00003354.1.g00001.1, FANhyb_rscf00005989.1.g00001.1, FANhyb_rscf00000279.1.g00008.1, FANhyb_rscf00001425.1.g00004.1, FANhyb_rscf00000500.1.g00008.1, FANhyb_rscf00000205.1.g00003.1,
FANhyb_icon00003671_a.1.g00001.1, FANhyb_rscf00000895.1.g00003.1, FANhyb_rscf00001247.1.g00001.1, FANhyb_icon00013614_a.1.g00001.1, FANhyb_icon00000790_a.1.g00001.1, FANhyb_rscf00002524.1.g00002.1, FANhyb_rscf00005251.1.g00001.1, FANhyb_rscf00002006.1.g00001.1, FANhyb_rscf00001397.1.g00002.1, FANhyb_rscf00000116.1.g00010.1, FANhyb_rscf00001195.1.g00004.1, FANhyb_rscf00002358.1.g00001.1, FANhyb_icon00008026_a.1.g00001.1, FANhyb_rscf00001513.1.g00002.1, FANhyb_rscf00001011.1.g00002.1, FANhyb_icon00001836_a.1.g00001.1, FANhyb_rscf00002292.1.g00001.1, FANhyb_icon00014407_a.1.g00001.1, FANhyb_icon00035891_a.1.g00001.1, FANhyb_icon00010927_a.1.g00001.1, FANhyb_rscf00000826.1.g00002.1, FANhyb_rscf00000203.1.g00005.1, FANhyb_rscf00001211.1.g00002.1, FANhyb_rscf00003760.1.g00001.1, FANhyb_rscf00000753.1.g00005.1,
FANhyb_rscf00001833.1.g00001.1, FANhyb_rscf00000116.1.g00015.1, FANhyb_rscf00007377.1.g00001.1, FANhyb_rscf00000103.1.g00002.1, FANhyb_rscf00001476.1.g00002.1, FANhyb_icon00000312_a.1.g00001.1, FANhyb_icon00008439_a.1.g00001.1, FANhyb_rscf00001538.1.g00002.1, FANhyb_rscf00000335.1.g00013.1, FANhyb_rscf00000359.1.g00006.1, FANhyb_icon00036323_a.1.g00001.1, FANhyb_rscf00000102.1.g00001.1, FANhyb_icon00007762_a.1.g00001.1, FANhyb_rscf00000281.1.g00008.1, FANhyb_rscf00000857.1.g00002.1, FANhyb_rscf00006304.1.g00001.1, FANhyb_rscf00003963.1.g00002.1, FANhyb_rscf00000727.1.g00003.1, FANhyb_rscf00000008.1.g00044.1, FANhyb_rscf00000579.1.g00007.1, FANhyb_rscf00000205.1.g00013.1, FANhyb_rscf00002359.1.g00002.1, FANhyb_rscf00000400.1.g00008.1, FANhyb_icon00000815_a.1.g00001.1, FANhyb_rscf00000064.1.g00018.1,
FANhyb_rscf00003696.1.g00001.1, FANhyb_rscf00000036.1.g00004.1, FANhyb_rscf00005077.1.g00001.1, FANhyb_rscf00005654.1.g00001.1, FANhyb_rscf00000589.1.g00008.1, FANhyb_rscf00000149.1.g00015.1, FANhyb_rscf00001237.1.g00002.1, FANhyb_rscf00004252.1.g00001.1, FANhyb_icon00002316_a.1.g00001.1, FANhyb_rscf00000142.1.g00016.1, FANhyb_rscf00001124.1.g00002.1, FANhyb_rscf00000838.1.g00001.1, FANhyb_rscf00004333.1.g00002.1, FANhyb_rscf00000194.1.g00018.1, FANhyb_rscf00000053.1.g00014.1, FANhyb_rscf00000370.1.g00008.1, FANhyb_icon00004513_a.1.g00001.1, FANhyb_rscf00000978.1.g00005.1, FANhyb_rscf00000105.1.g00004.1, FANhyb_icon00008153_a.1.g00001.1, FANhyb_icon00006996_a.1.g00001.1, FANhyb_rscf00002719.1.g00001.1, FANhyb_icon00003269_a.1.g00001.1, FANhyb_rscf00001640.1.g00001.1, FANhyb_icon00036038_a.1.g00001.1,
FANhyb_icon19794925_s.1.g00001.1, FANhyb_icon00017966_a.1.g00001.1, FANhyb_rscf00000069.1.g00018.1, FANhyb_rscf00000241.1.g00007.1, FANhyb_icon00014169_a.1.g00001.1, FANhyb_rscf00000034.1.g00018.1, FANhyb_rscf00000333.1.g00005.1, FANhyb_rscf00000325.1.g00001.1, FANhyb_rscf00001462.1.g00001.1, FANhyb_rscf00000053.1.g00022.1, FANhyb_rscf00001351.1.g00002.1, FANhyb_rscf00000600.1.g00003.1, FANhyb_icon00010411_a.1.g00001.1, FANhyb_rscf00001078.1.g00001.1, FANhyb_icon00036535_a.1.g00001.1, FANhyb_rscf00000131.1.g00009.1, FANhyb_rscf00000454.1.g00008.1, FANhyb_rscf00000067.1.g00015.1, FANhyb_rscf00000346.1.g00011.1, FANhyb_rscf00000670.1.g00003.1, FANhyb_rscf00002010.1.g00003.1, FANhyb_rscf00000534.1.g00003.1, FANhyb_rscf00000575.1.g00004.1, FANhyb_rscf00002658.1.g00001.1, FANhyb_rscf00001141.1.g00001.1,
FANhyb_icon00008344_a.1.g00001.1, FANhyb_rscf00002008.1.g00001.1, FANhyb_rscf00000288.1.g00008.1, FANhyb_rscf00006664.1.g00001.1, FANhyb_rscf00007069.1.g00002.1, FANhyb_rscf00000107.1.g00006.1, FANhyb_rscf00001452.1.g00001.1, FANhyb_icon00009036_a.1.g00001.1, FANhyb_rscf00000341.1.g00011.1, FANhyb_icon00021670_a.1.g00001.1, FANhyb_icon00045276_a.1.g00001.1, FANhyb_rscf00000470.1.g00005.1, FANhyb_rscf00000463.1.g00012.1, FANhyb_rscf00000045.1.g00022.1, FANhyb_rscf00000435.1.g00002.1, FANhyb_rscf00001022.1.g00004.1, FANhyb_icon00013540_a.1.g00001.1, FANhyb_rscf00000005.1.g00028.1, FANhyb_rscf00000292.1.g00016.1, FANhyb_rscf00000704.1.g00005.1, FANhyb_rscf00000991.1.g00007.1, FANhyb_icon00009841_a.1.g00001.1, FANhyb_rscf00000026.1.g00035.1, FANhyb_icon00012219_a.1.g00001.1, FANhyb_rscf00000298.1.g00001.1,
FANhyb_icon00001144_a.1.g00001.1, FANhyb_rscf00002647.1.g00002.1, FANhyb_rscf00003012.1.g00001.1, FANhyb_rscf00000737.1.g00002.1, FANhyb_rscf00000452.1.g00006.1, FANhyb_rscf00005993.1.g00001.1, FANhyb_icon00005792_a.1.g00001.1, FANhyb_rscf00000224.1.g00009.1, FANhyb_icon00003697_a.1.g00001.1, FANhyb_icon00001094_a.1.g00001.1, FANhyb_rscf00002479.1.g00001.1, FANhyb_rscf00000128.1.g00012.1, FANhyb_rscf00003536.1.g00001.1, FANhyb_rscf00000430.1.g00005.1, FANhyb_rscf00003541.1.g00001.1, FANhyb_icon00038460_a.1.g00001.1, FANhyb_rscf00002095.1.g00001.1, FANhyb_rscf00000886.1.g00001.1, FANhyb_rscf00001187.1.g00006.1, FANhyb_rscf00001017.1.g00003.1, FANhyb_rscf00001997.1.g00002.1, FANhyb_rscf00000139.1.g00004.1, FANhyb_rscf00000063.1.g00013.1, FANhyb_rscf00001066.1.g00004.1, FANhyb_rscf00000626.1.g00007.1,
FANhyb_icon20155573_s.1.g00001.1, FANhyb_icon00005842_a.1.g00001.1, FANhyb_icon00003656_a.1.g00001.1, FANhyb_rscf00000423.1.g00001.1, FANhyb_icon00020357_a.1.g00001.1, FANhyb_rscf00000017.1.g00025.1, FANhyb_icon00006551_a.1.g00001.1, FANhyb_rscf00000783.1.g00003.1, FANhyb_rscf00000694.1.g00005.1, FANhyb_rscf00000157.1.g00011.1, FANhyb_icon00015289_a.1.g00001.1, FANhyb_rscf00000037.1.g00011.1, FANhyb_rscf00000631.1.g00007.1, FANhyb_rscf00001846.1.g00001.1, FANhyb_icon00005848_a.1.g00001.1, FANhyb_rscf00000261.1.g00012.1, FANhyb_rscf00004026.1.g00001.1, FANhyb_icon00000819_a.1.g00001.1, FANhyb_rscf00000012.1.g00011.1, FANhyb_rscf00000049.1.g00005.1, FANhyb_icon00011005_a.1.g00001.1, FANhyb_icon00032131_a.1.g00001.1, FANhyb_rscf00000259.1.g00005.1, FANhyb_rscf00000701.1.g00004.1, FANhyb_rscf00002193.1.g00001.1,
FANhyb_icon00001148_a.1.g00001.1, FANhyb_rscf00001242.1.g00002.1, FANhyb_icon00049988_a.1.g00001.1, FANhyb_rscf00001020.1.g00004.1, FANhyb_rscf00000014.1.g00002.1, FANhyb_rscf00001571.1.g00001.1, FANhyb_icon00004238_a.1.g00001.1, FANhyb_icon00002757_a.1.g00001.1, FANhyb_icon00005678_a.1.g00001.1, FANhyb_rscf00001402.1.g00002.1, FANhyb_icon20297741_s.1.g00001.1, FANhyb_rscf00000182.1.g00009.1, FANhyb_rscf00004092.1.g00001.1, FANhyb_icon00008803_a.1.g00001.1, FANhyb_icon18839865_o.1.g00001.1, FANhyb_rscf00000853.1.g00004.1, FANhyb_icon00005145_a.1.g00001.1, FANhyb_rscf00000361.1.g00006.1, FANhyb_icon17359300_r.1.g00001.1, FANhyb_rscf00001755.1.g00004.1, FANhyb_rscf00000164.1.g00020.1, FANhyb_rscf00001559.1.g00002.1, FANhyb_icon00000963_a.1.g00001.1, FANhyb_icon00013171_a.1.g00001.1, FANhyb_icon00001455_a.1.g00001.1,
FANhyb_rscf00001247.1.g00002.1, FANhyb_icon00001363_a.1.g00001.1, FANhyb_rscf00006262.1.g00001.1, FANhyb_icon00013753_a.1.g00001.1, FANhyb_icon00015570_a.1.g00001.1, FANhyb_rscf00000453.1.g00001.1, FANhyb_rscf00001154.1.g00001.1, FANhyb_rscf00000741.1.g00003.1, FANhyb_rscf00000337.1.g00010.1, FANhyb_rscf00006010.1.g00001.1, FANhyb_rscf00000534.1.g00005.1, FANhyb_rscf00000978.1.g00006.1, FANhyb_rscf00000269.1.g00009.1, FANhyb_icon00001567_a.1.g00001.1, FANhyb_rscf00001304.1.g00004.1, FANhyb_rscf00000572.1.g00006.1, FANhyb_rscf00000120.1.g00006.1, FANhyb_rscf00000041.1.g00024.1, FANhyb_rscf00004465.1.g00001.1, FANhyb_rscf00000167.1.g00011.1, FANhyb_rscf00002481.1.g00002.1, FANhyb_rscf00000495.1.g00005.1, FANhyb_rscf00000530.1.g00013.1, FANhyb_icon00019877_a.1.g00001.1, FANhyb_rscf00000230.1.g00006.1,
FANhyb_rscf00000277.1.g00007.1, FANhyb_rscf00002779.1.g00002.1, FANhyb_rscf00000027.1.g00022.1, FANhyb_rscf00001057.1.g00004.1, FANhyb_icon20425973_s.1.g00001.1, FANhyb_icon00000958_a.1.g00001.1, FANhyb_rscf00000406.1.g00005.1, FANhyb_icon20273131_s.1.g00001.1, FANhyb_rscf00000827.1.g00004.1, FANhyb_icon00000331_a.1.g00001.1, FANhyb_icon00000461_a.1.g00001.1, FANhyb_icon00043661_a.1.g00001.1, FANhyb_rscf00001140.1.g00004.1, FANhyb_icon00018631_a.1.g00001.1, FANhyb_rscf00000159.1.g00015.1, FANhyb_icon00000038_a.1.g00001.1, FANhyb_icon00009523_a.1.g00001.1, FANhyb_rscf00000113.1.g00003.1, FANhyb_rscf00000714.1.g00002.1, FANhyb_rscf00000188.1.g00016.1, FANhyb_rscf00000041.1.g00008.1, FANhyb_rscf00001030.1.g00001.1, FANhyb_rscf00000022.1.g00021.1, FANhyb_icon00046770_a.1.g00001.1, FANhyb_rscf00001050.1.g00004.1,
FANhyb_rscf00006938.1.g00002.1, FANhyb_icon00008350_a.1.g00001.1, FANhyb_rscf00000168.1.g00001.1, FANhyb_rscf00000791.1.g00003.1, FANhyb_rscf00000347.1.g00002.1, FANhyb_rscf00000329.1.g00006.1, FANhyb_rscf00000017.1.g00031.1, FANhyb_rscf00001989.1.g00001.1, FANhyb_rscf00006974.1.g00001.1, FANhyb_rscf00000737.1.g00004.1, FANhyb_rscf00001392.1.g00003.1, FANhyb_rscf00002578.1.g00001.1, FANhyb_rscf00000551.1.g00003.1, FANhyb_icon00032502_a.1.g00001.1, FANhyb_rscf00005097.1.g00001.1, FANhyb_rscf00000738.1.g00001.1, FANhyb_rscf00000103.1.g00003.1, FANhyb_rscf00004636.1.g00001.1, FANhyb_rscf00002253.1.g00001.1, FANhyb_rscf00000057.1.g00020.1, FANhyb_icon00017274_a.1.g00001.1, FANhyb_rscf00000151.1.g00016.1, FANhyb_rscf00000104.1.g00007.1, FANhyb_rscf00000210.1.g00004.1, FANhyb_rscf00000065.1.g00026.1,
FANhyb_icon00023115_a.1.g00001.1, FANhyb_rscf00001179.1.g00001.1, FANhyb_icon00033750_a.1.g00001.1, FANhyb_rscf00001282.1.g00001.1, FANhyb_icon00001478_a.1.g00001.1, FANhyb_rscf00001181.1.g00001.1, FANhyb_rscf00000404.1.g00001.1, FANhyb_icon00004492_a.1.g00001.1, FANhyb_rscf00000906.1.g00005.1, FANhyb_rscf00000320.1.g00008.1, FANhyb_rscf00000735.1.g00006.1, FANhyb_icon00001637_a.1.g00001.1, FANhyb_icon00017918_a.1.g00001.1, FANhyb_rscf00000071.1.g00005.1, FANhyb_rscf00001214.1.g00002.1, FANhyb_icon00013490_a.1.g00001.1, FANhyb_icon00000972_a.1.g00001.1, FANhyb_rscf00000131.1.g00016.1, FANhyb_rscf00000314.1.g00016.1, FANhyb_rscf00006143.1.g00001.1, FANhyb_rscf00001646.1.g00002.1, FANhyb_icon00002807_a.1.g00001.1, FANhyb_rscf00003119.1.g00002.1, FANhyb_rscf00005261.1.g00001.1, FANhyb_rscf00001636.1.g00002.1,
FANhyb_rscf00000327.1.g00004.1, FANhyb_rscf00000279.1.g00013.1, FANhyb_rscf00002259.1.g00001.1, FANhyb_rscf00003029.1.g00001.1, FANhyb_icon00000200_a.1.g00001.1, FANhyb_icon00034153_a.1.g00001.1, FANhyb_icon00002716_a.1.g00001.1, FANhyb_rscf00000438.1.g00009.1, FANhyb_rscf00000999.1.g00006.1, FANhyb_icon00002174_a.1.g00001.1, FANhyb_rscf00000659.1.g00004.1, FANhyb_rscf00000797.1.g00001.1, FANhyb_rscf00000202.1.g00006.1, FANhyb_icon00001815_a.1.g00001.1, FANhyb_rscf00001077.1.g00005.1, FANhyb_rscf00000072.1.g00004.1, FANhyb_rscf00000820.1.g00003.1, FANhyb_rscf00000270.1.g00001.1, FANhyb_rscf00001107.1.g00003.1, FANhyb_rscf00005783.1.g00001.1, FANhyb_rscf00000035.1.g00025.1, FANhyb_rscf00001308.1.g00002.1, FANhyb_rscf00000052.1.g00012.1, FANhyb_rscf00001107.1.g00004.1, FANhyb_rscf00001383.1.g00001.1,
FANhyb_icon00011198_a.1.g00001.1, FANhyb_icon00023574_a.1.g00001.1, FANhyb_icon00008254_a.1.g00001.1, FANhyb_rscf00000132.1.g00005.1, FANhyb_rscf00000662.1.g00009.1, FANhyb_rscf00003551.1.g00002.1, FANhyb_rscf00000429.1.g00011.1, FANhyb_rscf00001102.1.g00001.1, FANhyb_rscf00000978.1.g00003.1, FANhyb_rscf00001214.1.g00005.1, FANhyb_rscf00001973.1.g00001.1, FANhyb_rscf00007037.1.g00001.1, FANhyb_rscf00000436.1.g00005.1, FANhyb_icon00023795_a.1.g00001.1, FANhyb_rscf00000304.1.g00009.1, FANhyb_rscf00000076.1.g00011.1, FANhyb_icon00000398_a.1.g00001.1, FANhyb_icon00019575_a.1.g00001.1, FANhyb_icon00000410_a.1.g00001.1, FANhyb_rscf00000385.1.g00005.1, FANhyb_rscf00000878.1.g00003.1, FANhyb_rscf00000001.1.g00008.1, FANhyb_rscf00000005.1.g00055.1, FANhyb_icon00012070_a.1.g00001.1, FANhyb_rscf00007327.1.g00001.1,
FANhyb_icon00008951_a.1.g00001.1, FANhyb_icon00024260_a.1.g00001.1, FANhyb_icon00028524_a.1.g00001.1, FANhyb_rscf00000797.1.g00003.1, FANhyb_rscf00000788.1.g00001.1, FANhyb_icon00011793_a.1.g00001.1, FANhyb_rscf00002246.1.g00001.1, FANhyb_rscf00000390.1.g00009.1, FANhyb_rscf00000163.1.g00015.1, FANhyb_rscf00001002.1.g00002.1, FANhyb_rscf00000163.1.g00014.1, FANhyb_rscf00000026.1.g00016.1, FANhyb_rscf00000136.1.g00016.1, FANhyb_icon00012134_a.1.g00001.1, FANhyb_rscf00000721.1.g00003.1, FANhyb_icon00009529_a.1.g00001.1, FANhyb_icon00012100_a.1.g00001.1, FANhyb_rscf00000661.1.g00001.1, FANhyb_rscf00000461.1.g00005.1, FANhyb_rscf00000133.1.g00007.1, FANhyb_icon00021458_a.1.g00001.1, FANhyb_rscf00000361.1.g00004.1, FANhyb_icon00021140_a.1.g00001.1, FANhyb_rscf00000002.1.g00033.1, FANhyb_rscf00000009.1.g00004.1,
FANhyb_icon00001643_a.1.g00001.1, FANhyb_rscf00000028.1.g00021.1, FANhyb_rscf00004179.1.g00001.1, FANhyb_rscf00000074.1.g00005.1, FANhyb_icon00017880_a.1.g00001.1, FANhyb_icon20024869_s.1.g00001.1, FANhyb_rscf00000192.1.g00003.1, FANhyb_icon00010433_a.1.g00001.1, FANhyb_rscf00001281.1.g00001.1, FANhyb_rscf00000052.1.g00013.1, FANhyb_rscf00002696.1.g00001.1, FANhyb_icon00026999_a.1.g00001.1, FANhyb_rscf00000755.1.g00004.1, FANhyb_rscf00000313.1.g00008.1, FANhyb_rscf00001147.1.g00002.1, FANhyb_rscf00000261.1.g00010.1, FANhyb_rscf00002657.1.g00001.1, FANhyb_rscf00000612.1.g00004.1, FANhyb_rscf00000661.1.g00006.1, FANhyb_rscf00000069.1.g00003.1, FANhyb_rscf00003332.1.g00001.1, FANhyb_icon00002938_a.1.g00001.1, FANhyb_rscf00003885.1.g00001.1, FANhyb_rscf00000575.1.g00003.1, FANhyb_rscf00001636.1.g00003.1,
FANhyb_rscf00000481.1.g00005.1, FANhyb_rscf00000181.1.g00010.1, FANhyb_rscf00002735.1.g00001.1, FANhyb_rscf00000533.1.g00005.1, FANhyb_rscf00000039.1.g00015.1, FANhyb_icon00009820_a.1.g00001.1, FANhyb_icon00004649_a.1.g00001.1, FANhyb_rscf00000159.1.g00010.1, FANhyb_rscf00001034.1.g00003.1, FANhyb_rscf00000057.1.g00013.1, FANhyb_rscf00001127.1.g00004.1, FANhyb_rscf00001187.1.g00005.1, FANhyb_rscf00007494.1.g00001.1, FANhyb_rscf00001605.1.g00002.1, FANhyb_rscf00000123.1.g00002.1, FANhyb_rscf00001727.1.g00001.1, FANhyb_rscf00001188.1.g00001.1, FANhyb_rscf00000660.1.g00007.1, FANhyb_rscf00000295.1.g00007.1, FANhyb_rscf00000807.1.g00003.1, FANhyb_rscf00000257.1.g00007.1, FANhyb_rscf00000163.1.g00009.1, FANhyb_icon00003075_a.1.g00001.1, FANhyb_rscf00000648.1.g00002.1, FANhyb_rscf00002919.1.g00001.1,
FANhyb_icon00005507_a.1.g00001.1, FANhyb_rscf00000354.1.g00007.1, FANhyb_rscf00000716.1.g00005.1, FANhyb_icon00000784_a.1.g00001.1, FANhyb_rscf00000772.1.g00002.1, FANhyb_rscf00001343.1.g00001.1

Regulon: FANhyb_rscf00001325.1.g00003.1 targets
